# Cyp17a1
Organism: Mus musculus (translated from human by orthology)
Identifier: P27786
Protein name: Steroid 17-alpha-hydroxylase/17,20 lyase

Regulation collected from pathway and interaction resources:
1. Prkaca (cAMP-dependent protein kinase catalytic subunit alpha) acts on Cyp17a1 [PhosphoSite, iPTMnet, phosphoELM; PMID 16616104, 20160131]
2. Foxl2 (Forkhead box protein L2) activates Cyp17a1 [SPIKE; PMID 20207836]
3. Mapk14 (Mitogen-activated protein kinase 14) activates Cyp17a1 [SignaLink3; PMID 23836902]
4. Nfic (Nuclear factor 1 C-type) acts on Cyp17a1 [SPIKE; PMID 14684846]
5. Pbx1 (Pre-B-cell leukemia transcription factor 1) acts on Cyp17a1 [SPIKE; PMID 9390195]
6. Signalling regulators without a cited paper, each inhibits Cyp17a1: Ctbp1 [Wang]
7. Signalling regulators without a cited paper, each activates Cyp17a1: Dusp1, Nr5a1, Plod1, Pomc [Wang]
8. Nr5a1 (Steroidogenic factor 1) induces transcription of Cyp17a1 [ARACNe-GTEx, ExTRI, KEGG, KEGG-MEDICUS, NTNU.Curated, TRRUST, DoRothEA confidence A; PMID 10098601, 10847589, 11145739, 11749720, 11932209, 12530662, 12765518, 12943735, 15767781, 16271033, 16887917, 17053042, 17664281, 17786540, 17895316, 19007851, 20207836, 20980388, 21467194, 22155568, 23358192, 23530236, 9029713, 9178749, 9593668, 9851803]
9. Gata6 (Transcription factor GATA-6) induces transcription of Cyp17a1 [DoRothEA-A, ExTRI, GEREDB, NFIRegulomeDB, PAZAR, SIGNOR, TRRUST, DoRothEA confidence A; PMID 14988427, 15284005, 18832096, 19007851, 19497978]
10. Nr0b1 (Nuclear receptor subfamily 0 group B member 1) represses transcription of Cyp17a1 [ExTRI, GEREDB, TRRUST, DoRothEA confidence D; PMID 11145739, 11592817, 11857908, 12566726, 15155786]
11. Sp1 induces transcription of Cyp17a1 [ExTRI, KEGG, NFIRegulomeDB, RegNetwork, TFactS, TRED, TRRD, TRRUST, DoRothEA confidence A; PMID 11379008, 11463853, 14988427, 15001547, 9112400]
12. Nr2f1 represses transcription of Cyp17a1 [ExTRI, GEREDB, TFactS, TRRUST, DoRothEA confidence D; PMID 11592817, 12943735, 14765993, 15666827]
13. Foxl2 (Forkhead box protein L2) represses transcription of Cyp17a1 [ExTRI, GEREDB, TFe, DoRothEA confidence A; PMID 17723227, 20207836, 21664481]
14. Nr4a1 (Nuclear receptor subfamily 4 group A member 1) induces transcription of Cyp17a1 [ExTRI, KEGG, TRRUST, DoRothEA confidence A; PMID 15024051, 20083153, 20472563]
15. Pbx1 (Pre-B-cell leukemia transcription factor 1) induces transcription of Cyp17a1 [ExTRI, GEREDB, KEGG, Pavlidis2021, TFe, DoRothEA confidence A; PMID 7913464, 9028871, 9390195]
16. Gata4 (Transcription factor GATA-4) induces transcription of Cyp17a1 [DoRothEA-A, ExTRI, GEREDB, NFIRegulomeDB, PAZAR, TRRUST, DoRothEA confidence A; PMID 14988427, 18832096]
17. Nfic (Nuclear factor 1 C-type) induces transcription of Cyp17a1 [DoRothEA-A, ExTRI, NFIRegulomeDB, PAZAR, RegNetwork, TRED, TRRUST, DoRothEA confidence A; PMID 11463853, 14684846]
18. Srebf1 (Sterol regulatory element-binding protein 1) induces transcription of Cyp17a1 [ExTRI, GOA, NTNU.Curated; PMID 16306078, 23610160]
19. Creb1 (Cyclic AMP-responsive element-binding protein 1) induces transcription of Cyp17a1 [KEGG, TRRUST, DoRothEA confidence A; PMID 2543297]
20. Dand5 (DAN domain family member 5) regulates transcription of Cyp17a1 [PAZAR; PMID 11463853]
21. Pias1 (E3 SUMO-protein ligase PIAS1) induces transcription of Cyp17a1 [TRRUST; PMID 21467194]
22. Sf1 (Splicing factor 1) regulates transcription of Cyp17a1 [KEGG, PAZAR; PMID 11463853]
23. Smad3 (SMAD family member 3) represses transcription of Cyp17a1 [ExTRI, GEREDB, NTNU.Curated, TFactS, TRRUST, DoRothEA confidence A; PMID 17786540]
24. Sp3 (Transcription factor Sp3) induces transcription of Cyp17a1 [DoRothEA-A, NFIRegulomeDB, PAZAR, RegNetwork, TFactS, TRED, TRRD, TRRUST, DoRothEA confidence A; PMID 11463853]
25. Tfe3 (Transcription factor E3) induces transcription of Cyp17a1 [ExTRI, NTNU.Curated; PMID 23288701]
26. Phosphorylation at Ser259 by Prkaca [PhosphoSite, phosphoELM]
27. Binding partners, no direction known: Creb3 [KEGG]; Tas1r3 [KEGG]